Purine biosynthesis in Psychroserpens ponticola MSW6

Genome GCF_023556315.2 (Bacteroidota); 16 of 20 orthologous groups present.

- PurF, Glutamine phosphoribosylpyrophosphate amidotransferase (COG0034; EC 2.4.2.14): MUN68_RS17320 (WP_249996977.1, 632 aa)
  5-phospho-beta-D-ribosylamine + L-glutamate + diphosphate = 5-phospho-alpha-D-ribose 1-diphosphate + L-glutamine + H2O
- PurD, Phosphoribosylamine-glycine ligase (COG0151; EC 6.3.4.13): MUN68_RS16410 (WP_249992929.1, 423 aa)
  5-phospho-beta-D-ribosylamine + glycine + ATP = N(1)-(5-phospho-beta-D-ribosyl)glycinamide + ADP + phosphate + H(+)
- PurN, Folate-dependent phosphoribosylglycinamide formyltransferase (COG0299; EC 2.1.2.2): MUN68_RS17335 (WP_249996980.1, 188 aa)
  N(1)-(5-phospho-beta-D-ribosyl)glycinamide + (6R)-10-formyltetrahydrofolate = N(2)-formyl-N(1)-(5-phospho-beta-D-ribosyl)glycinamide + (6S)-5,6,7,8-tetrahydrofolate + H(+)
- PurU, Formyltetrahydrofolate hydrolase (COG0788; EC 3.5.1.10): MUN68_RS04085 (WP_249995445.1, 282 aa)
  (6R)-10-formyltetrahydrofolate + H2O = (6S)-5,6,7,8-tetrahydrofolate + formate + H(+)
- PurL1, Phosphoribosylformylglycinamidine (FGAM) synthase, synthetase domain (COG0046; EC 6.3.5.3): MUN68_RS11330 (WP_249996174.1, 1242 aa)
  N(2)-formyl-N(1)-(5-phospho-beta-D-ribosyl)glycinamide + L-glutamine + ATP + H2O = 2-formamido-N(1)-(5-O-phospho-beta-D-ribosyl)acetamidine + L-glutamate + ADP + phosphate + H(+)
- PurL2, Phosphoribosylformylglycinamidine (FGAM) synthase, glutamine amidotransferase domain (COG0047; EC 6.3.5.3): MUN68_RS11330 (WP_249996174.1, 1242 aa)
  N(2)-formyl-N(1)-(5-phospho-beta-D-ribosyl)glycinamide + L-glutamine + ATP + H2O = 2-formamido-N(1)-(5-O-phospho-beta-D-ribosyl)acetamidine + L-glutamate + ADP + phosphate + H(+)
- PurM, Phosphoribosylaminoimidazole (AIR) synthetase (COG0150; EC 6.3.3.1): MUN68_RS03015 (WP_249995239.1, 392 aa)
  2-formamido-N(1)-(5-O-phospho-beta-D-ribosyl)acetamidine + ATP = 5-amino-1-(5-phospho-beta-D-ribosyl)imidazole + ADP + phosphate + H(+)
- PurK, Phosphoribosylaminoimidazole carboxylase (NCAIR synthetase) (COG0026; EC 6.3.4.18): MUN68_RS13000 (WP_249995987.1, 385 aa)
  5-amino-1-(5-phospho-beta-D-ribosyl)imidazole + hydrogencarbonate + ATP = 5-carboxyamino-1-(5-phospho-D-ribosyl)imidazole + ADP + phosphate + 2 H(+)
- PurE, Phosphoribosylcarboxyaminoimidazole (NCAIR) mutase (COG0041; EC 5.4.99.18): MUN68_RS13005 (WP_249995988.1, 160 aa)
  5-carboxyamino-1-(5-phospho-D-ribosyl)imidazole + H(+) = 5-amino-1-(5-phospho-D-ribosyl)imidazole-4-carboxylate
- PurC, Phosphoribosylaminoimidazole-succinocarboxamide (SAICAR) synthase (COG0152; EC 6.3.2.6): MUN68_RS07675 (WP_249994698.1, 316 aa)
  5-amino-1-(5-phospho-D-ribosyl)imidazole-4-carboxylate + L-aspartate + ATP = (2S)-2-[5-amino-1-(5-phospho-beta-D-ribosyl)imidazole-4-carboxamido]succinate + ADP + phosphate + 2 H(+)
- PurB, Adenylosuccinate lyase (COG0015; EC 4.3.2.2): MUN68_RS11045 (WP_249996237.1, 447 aa)
  (1) N(6)-(1,2-dicarboxyethyl)-AMP = fumarate + AMP. (2) (2S)-2-[5-amino-1-(5-phospho-beta-D-ribosyl)imidazole-4-carboxamido]succinate = 5-amino-1-(5-phospho-beta-D-ribosyl)imidazole-4-carboxamide + fumarate
- PurH, Phosphoribosylaminoimidazolecarboxamide formyltransferase (AICAR transformylase) (COG0138; EC 2.1.2.3): MUN68_RS01880 (WP_249995004.1, 510 aa)
  (6R)-10-formyltetrahydrofolate + 5-amino-1-(5-phospho-beta-D-ribosyl)imidazole-4-carboxamide = 5-formamido-1-(5-phospho-D-ribosyl)imidazole-4-carboxamide + (6S)-5,6,7,8-tetrahydrofolate
- PurA, Adenylosuccinate synthase (COG0104; EC 6.3.4.4): MUN68_RS11795 (WP_249996074.1, 423 aa)
  IMP + L-aspartate + GTP = N(6)-(1,2-dicarboxyethyl)-AMP + GDP + phosphate + 2 H(+)
- GuaB, IMP dehydrogenase/GMP reductase (COG0516; EC 1.1.1.205): MUN68_RS04045 (WP_249995437.1, 490 aa)
  IMP + NAD(+) + H2O = XMP + NADH + H(+)
- GuaA1, GMP synthase, glutamine amidotransferase domain (COG0518; EC 6.3.5.2): MUN68_RS03045 (WP_249995245.1, 511 aa)
  XMP + L-glutamine + ATP + H2O = GMP + L-glutamate + AMP + diphosphate + 2 H(+)
- GuaA2, GMP synthase, PP-ATPase domain/subunit (COG0519; EC 6.3.5.2): MUN68_RS03045 (WP_249995245.1, 511 aa)
  XMP + L-glutamine + ATP + H2O = GMP + L-glutamate + AMP + diphosphate + 2 H(+)
Not found in this genome: PurT (COG0027), PurS (COG1828), PurP (COG1759), PurO (COG3363)
